Iron-sulfur cluster biosynthesis in [Clostridium] saccharolyticum WM1

Class: Cofactor biosynthesis. Proteins placed by automatic annotation (unreviewed entries).

Member: cysteine desulfurase (EC 2.8.1.7). Genes: iscS (Closa_3295, D9R973)
  (sulfur carrier)-H + L-cysteine = (sulfur carrier)-SH + L-alanine [RHEA:43892]
